Organism: Spirodela polyrhiza
Source: MapMan bin assignment (PLAZA 5.0)

Oxidase (2):
Spipo13G0026400, Spipo13G0026700

MapMan bin: Nutrient uptake > sulfur assimilation > sulfite detoxification
Identifier: 25.2.2
Parent bin: Nutrient uptake > sulfur assimilation
Child terms with annotated genes: Nutrient uptake > sulfur assimilation > sulfite detoxification > sulfite oxidase (2)
